CTP biosynthesis via de novo pathway in Sphingopyxis indica

Class: Pyrimidine metabolism. Proteins placed by automatic annotation (unreviewed entries).

Sub-pathway: UDP from UMP (UMPK route)
Step 1 of 1: UMP kinase (EC 2.7.4.22). Genes: pyrH (SAMN06295955_10147, A0A239D2S5)
  UMP + ATP = UDP + ADP [RHEA:24400]

Sub-pathway: CTP from UDP
Step 2 of 2: CTP synthase (glutamine hydrolyzing) (EC 6.3.4.2). Genes: pyrG (SAMN06295955_101480, A0A239DYX3)
  UTP + L-glutamine + ATP + H2O = CTP + L-glutamate + ADP + phosphate + 2 H(+) [RHEA:26426]
  L-glutamine + H2O = L-glutamate + NH4(+) [RHEA:15889]
  UTP + NH4(+) + ATP = CTP + ADP + phosphate + 2 H(+) [RHEA:16597]
